Lipopolysaccharide biosynthesis in Thermoproteus uzoniensis 768-20
Subsystem of KBase model GCF_000193375.1, a genome-scale metabolic model of Thermoproteus uzoniensis 768-20. It holds 18 reactions.
The model file names no subsystems; reactions are grouped by the subsystem or pathway that their identifiers have in BiGG, VMH, KEGG or MetaCyc, so a group may be only a fragment of its pathway.

reaction | equation | compartment | EC | gene rule | PMID
rxn03917_c0: D-glycero-beta-D-manno-heptose-7-phosphate aldose-ketose-isomerase | Sedoheptulose7-phosphate => D-Glycero-D-manno-heptose7-phosphate | cytosol | 5.3.1.28 | - | -
rxn03918_c0: ATP:D-glycero-beta-D-manno-heptose 7-phosphate 1-phosphotransferase | ATP + D-Glycero-D-manno-heptose7-phosphate => ADP + H+ + D-Glycero-D-manno-heptose1-7-bisphosphate | cytosol | 2.7.1.167 | - | -
rxn03919_c0: D-glycero-beta-D-manno-heptose 1,7-bisphosphate 7-phosphohydrolase | H2O + D-Glycero-D-manno-heptose1-7-bisphosphate => Phosphate + D-Glycero-D-manno-heptose1-phosphate | cytosol | 3.1.3.82 | - | -
rxn03916_c0: ATP:D-glycero-beta-D-manno-heptose 1-phosphate adenylyltransferase | ATP + D-Glycero-D-manno-heptose1-phosphate => PPi + ADP-D-glycero-D-manno-heptose | cytosol | 2.7.7.70 | - | -
rxn03511_c0: ADP-D-glycero-D-manno-heptose 6-epimerase | ADP-D-glycero-D-manno-heptose => ADP-L-glycero-D-manno-heptose | cytosol | 5.1.3.20 | - | -
rxn06729_c0: (R)-3-Hydroxytetradecanoly-[acyl-carrier-protein]:UDP-N-acetyl-glucosamine 3-O-(3-hydroxytetradecanoyl)transferase | UDP-N-acetylglucosamine + H+ + HMA => UDP-3-O-(beta-hydroxymyristoyl)-N-acetylglucosamine + ACP | cytosol | 2.3.1.129 | - | -
rxn03146_c0: UDP-3-O-[(3R)-3-hydroxymyristoyl]-N-acetylglucosamine amidohydrolase | H2O + UDP-3-O-(beta-hydroxymyristoyl)-N-acetylglucosamine => Acetate + UDP-3-O-(beta-hydroxymyristoyl)-D-glucosamine | cytosol | 3.5.1.108 | - | -
rxn06723_c0: (3R)-3-hydroxymyristoyl-[acyl-carrier protein]:UDP-3-O-[(3R)-3-hydroxymyristoyl]-alpha-D-glucosamine N-acetyltransferase | UDP-3-O-(beta-hydroxymyristoyl)-D-glucosamine + HMA => UDP-2,3-bis(3-hydroxytetradecanoyl)glucosamine + ACP | cytosol | 2.3.1.191 | - | -
rxn03130_c0: UDP-2,3-bis[(3R)-3-hydroxymyristoyl]-alpha-D-glucosamine 2,3-bis[(3R)-3-hydroxymyristoyl]-beta-D-glucosaminyl 1-phosphate phosphohydrolase | H2O + UDP-2,3-bis(3-hydroxytetradecanoyl)glucosamine => 2 H+ + UMP + Lipid X | cytosol | 3.6.1.54 | - | -
rxn03159_c0: UDP-2,3-bis(3-hydroxytetradecanoyl)glucosamine:2,3-bis-(3-hydroxytetradecanoyl)-alpha-D-glucosaminyl-1-phosphate 2,3-bis(3-hydroxytetradecanoyl)-glucosaminyltransferase | UDP-2,3-bis(3-hydroxytetradecanoyl)glucosamine + Lipid X => UDP + Lipid A disaccharide | cytosol | 2.4.1.182 | - | -
rxn03181_c0: ATP:2,3,2',3'-tetrakis(3-hydroxytetradecanoyl)-D-glucosaminyl-beta-D-1,6-glucosaminyl-alpha-phosphate 4-O'-phosphotransferase | ATP + Lipid A disaccharide => ADP + H+ + Lipid IV(A) | cytosol | 2.7.1.130 | - | -
rxn03182_c0: CMP-3-deoxy-D-manno-oct-2-ulosonate:lipid IVA 3-deoxy-D-manno-oct-2-ulosonate transferase | CMP-KDO + Lipid IV(A) => CMP + H+ + KDO-lipid IV(A) | cytosol | 2.4.99.12 | - | -
rxn03439_c0: CMP-3-deoxy-D-manno-oct-2-ulosonate:(KDO)-lipid IVA 3-deoxy-D-manno-oct-2-ulosonate transferase | CMP-KDO + KDO-lipid IV(A) => CMP + H+ + kdo2-lipid iva | cytosol | 2.4.99.13 | - | -
rxn06865_c0: Endotoxin Synthesis (lauroyl transferase) | kdo2-lipid iva + Dodecanoyl-ACP => Lauroyl-KDO2-lipid IV(A) + ACP | cytosol | 2.3.1.-, 2.3.1.241 | - | -
rxn06848_c0: Endotoxin Synthesis (myristoyl transferase) | Lauroyl-KDO2-lipid IV(A) + Myristoyl-ACP => kdo2-lipid a + ACP | cytosol | 2.3.1.- | - | -
rxn02331_c0: phosphoenolpyruvate:D-arabinose-5-phosphate C-(1-carboxyvinyl)transferase (phosphate-hydrolysing, 2-carboxy-2-oxoethyl-forming) | H2O + Phosphoenolpyruvate + D-Arabinose5-phosphate => Phosphate + 3-Deoxy-D-manno-octulosonate8-phosphate | cytosol | 2.5.1.55, 4.1.2.16 | - | -
rxn02404_c0: 3-Deoxy-D-manno-octulosonate-8-phosphate 8-phosphohydrolase | H2O + 3-Deoxy-D-manno-octulosonate8-phosphate => Phosphate + KDO | cytosol | 3.1.3.45 | - | -
rxn02405_c0: CTP:3-deoxy-D-manno-octulosonate cytidylyltransferase | CTP + KDO => PPi + H+ + CMP-KDO | cytosol | 2.7.7.38 | - | -